Organism: Spirodela polyrhiza
Source: MapMan bin assignment (MapMan store resource 545)

Genes assigned to this bin (5):
spipo13g0035600, spipo7g0021100, spipo5g0009500, spipo2g0083800, spipo17g0015200

MapMan bin: Protein modification > phosphorylation > STE protein kinase superfamily > protein kinase (MAP4K)
Identifier: 18.4.2.3
Parent bin: Protein modification > phosphorylation > STE protein kinase superfamily
